A KEGG organism pathway
Organism: Yamadazyma tenuis (Eukaryotes > Fungi > Ascomycetes > Pichiomycetes)
Projected from a reference pathway through KEGG orthologs, so not all of it need apply to this organism.

[Reaction sequence 1]
(1) 5-Phospho-alpha-D-ribose 1-diphosphate <=> 1-(5-Phospho-D-ribosyl)-ATP. 1-(5-Phospho-D-ribosyl)-ATP + Diphosphate <=> ATP + 5-Phospho-alpha-D-ribose 1-diphosphate (R01071, EC 2.4.2.17). Catalysed by ATP phosphoribosyltransferase: HIS1 (18248873).
(2) 1-(5-Phospho-D-ribosyl)-ATP => Phosphoribosyl-AMP. 1-(5-Phospho-D-ribosyl)-ATP + H2O <=> Phosphoribosyl-AMP + Diphosphate (R04035, EC 3.6.1.31). Catalysed by phosphoribosyl-ATP pyrophosphohydrolase / phosphoribosyl-AMP cyclohydrolase / histidinol dehydrogenase: HIS4 (18250847).
(3) Phosphoribosyl-AMP => 5-(5-Phospho-D-ribosylaminoformimino)-1-(5-phosphoribosyl)-imidazole-4-carboxamide. Phosphoribosyl-AMP + H2O <=> 5-(5-Phospho-D-ribosylaminoformimino)-1-(5-phosphoribosyl)-imidazole-4-carboxamide (R04037, EC 3.5.4.19). Catalysed by phosphoribosyl-ATP pyrophosphohydrolase / phosphoribosyl-AMP cyclohydrolase / histidinol dehydrogenase: HIS4.
(4) 5-(5-Phospho-D-ribosylaminoformimino)-1-(5-phosphoribosyl)-imidazole-4-carboxamide <=> N-(5'-Phospho-D-1'-ribulosylformimino)-5-amino-1-(5''-phospho-D-ribosyl)-4-imidazolecarboxamide (R04640, EC 5.3.1.16). Catalysed by phosphoribosylformimino-5-aminoimidazole carboxamide ribotide isomerase: HIS6 (18245648).
(5) N-(5'-Phospho-D-1'-ribulosylformimino)-5-amino-1-(5''-phospho-D-ribosyl)-4-imidazolecarboxamide => D-erythro-1-(Imidazol-4-yl)glycerol 3-phosphate. N-(5'-Phospho-D-1'-ribulosylformimino)-5-amino-1-(5''-phospho-D-ribosyl)-4-imidazolecarboxamide + L-Glutamine <=> D-erythro-1-(Imidazol-4-yl)glycerol 3-phosphate + 1-(5'-Phosphoribosyl)-5-amino-4-imidazolecarboxamide + L-Glutamate (R04558, EC 4.3.2.10). Catalysed by imidazole glycerol-phosphate synthase: HIS7 (18245728).
(6) D-erythro-1-(Imidazol-4-yl)glycerol 3-phosphate => 3-(Imidazol-4-yl)-2-oxopropyl phosphate. D-erythro-1-(Imidazol-4-yl)glycerol 3-phosphate <=> 3-(Imidazol-4-yl)-2-oxopropyl phosphate + H2O (R03457, EC 4.2.1.19). Catalysed by imidazoleglycerol-phosphate dehydratase: HIS3 (18245680).
(7) 3-(Imidazol-4-yl)-2-oxopropyl phosphate <=> L-Histidinol phosphate. L-Histidinol phosphate + 2-Oxoglutarate <=> 3-(Imidazol-4-yl)-2-oxopropyl phosphate + L-Glutamate (R03243, EC 2.6.1.9). Catalysed by histidinol-phosphate aminotransferase: HIS5 (18247699).
(8) L-Histidinol phosphate => L-Histidinol. L-Histidinol phosphate + H2O <=> L-Histidinol + Orthophosphate (R03013, EC 3.1.3.15). Catalysed by histidinol-phosphatase (PHP family): PSN45_004563 (18250762).
(9) L-Histidinol => L-Histidinal. L-Histidinol + NAD+ <=> L-Histidinal + NADH + H+ (R03012, EC 1.1.1.23). Catalysed by phosphoribosyl-ATP pyrophosphohydrolase / phosphoribosyl-AMP cyclohydrolase / histidinol dehydrogenase: HIS4.
(10) L-Histidinal => L-Histidine. L-Histidinal + H2O + NAD+ <=> L-Histidine + NADH + H+ (R01163, EC 1.1.1.23). Catalysed by phosphoribosyl-ATP pyrophosphohydrolase / phosphoribosyl-AMP cyclohydrolase / histidinol dehydrogenase: HIS4.

[Further reactions]
S-(Hercyn-2-yl)-L-cysteine S-oxide => Ergothioneine. S-(Hercyn-2-yl)-L-cysteine S-oxide + Reduced acceptor <=> Ergothioneine + Pyruvate + Ammonia + Acceptor (R11023, EC 4.4.1.36). Catalysed by hercynylcysteine S-oxide lyase: PSN45_000998 (18247992).
Imidazole-4-acetaldehyde => Imidazole-4-acetate. Imidazole-4-acetaldehyde + NAD+ + H2O <=> Imidazole-4-acetate + NADH + H+ (R04065, EC 1.2.1.3). Catalysed by aldehyde dehydrogenase (NAD+): PSN45_002648 (18246527), HFD1 (18246723), ALD5 (18248556).
Carnosine => beta-Alanyl-N(pi)-methyl-L-histidine. S-Adenosyl-L-methionine + Carnosine <=> S-Adenosyl-L-homocysteine + beta-Alanyl-N(pi)-methyl-L-histidine (R02144, EC 2.1.1.22). Catalysed by carnosine N-methyltransferase: PSN45_001299 (18246192).

This pathway is Histidine metabolism - Yamadazyma tenuis.
KEGG pathway cten00340
Class: Metabolism > Amino acid metabolism

[Modules complete in this genome]
Histidine biosynthesis, PRPP => histidine (M00026)
